Organism: Acer truncatum
Source: MapMan bin assignment (PLAZA 5.0)

Cyt-P450 hydroxylase electron supply (2):
Atru.chr13.1005, Atru.chr7.616

P-coumaroyl shikimate/quinate 3'-hydroxylase (1):
Atru.chr1.1311

Caffeoyl shikimate esterase (1):
Atru.chr1.3160

Caffeoyl-CoA 3-O-methyltransferase (5):
Atru.chr5.2652, Atru.chr7.1529, Atru.chr7.1530, Atru.chr7.1534, Atru.chr7.1535

Cinnamoyl-CoA reductase (2):
Atru.chr10.2409, Atru.chr10.2408

Ferulate 5-hydroxylase (3):
Atru.chr3.761, Atru.chr5.3132, Atru.chr5.3133

Caffeic acid O-methyltransferase (2):
Atru.chr12.2315, Atru.chr12.2454

Cinnamyl-alcohol dehydrogenase (6):
Atru.chr5.2542, Atru.chr5.2537, Atru.chr5.2567, Atru.chr3.246, Atru.chr5.2538, Atru.chr3.247

Cyt-P450 hydroxylase scaffold protein (5):
Atru.chr1.474_Atru.chr1.475, Atru.chr12.2099, Atru.chr4.1565, Atru.chr7.2546, Atru.chr8.945

MapMan bin: Cell wall organisation > lignin > monolignol biosynthesis
Identifier: 21.6.1
Parent bin: Cell wall organisation > lignin
Child terms with annotated genes: Cell wall organisation > lignin > monolignol biosynthesis > Cyt-P450 hydroxylase electron supply (2); Cell wall organisation > lignin > monolignol biosynthesis > p-coumaroyl shikimate/quinate 3'-hydroxylase (C3'H) (1); Cell wall organisation > lignin > monolignol biosynthesis > caffeoyl shikimate esterase (CSE) (1); Cell wall organisation > lignin > monolignol biosynthesis > caffeoyl-CoA 3-O-methyltransferase (CCoA-OMT) (5); Cell wall organisation > lignin > monolignol biosynthesis > cinnamoyl-CoA reductase (CCR) (2); Cell wall organisation > lignin > monolignol biosynthesis > ferulate 5-hydroxylase (F5H) (3); Cell wall organisation > lignin > monolignol biosynthesis > caffeic acid O-methyltransferase (COMT) (2); Cell wall organisation > lignin > monolignol biosynthesis > cinnamyl-alcohol dehydrogenase (6); Cell wall organisation > lignin > monolignol biosynthesis > Cyt-P450 hydroxylase scaffold protein (MSBP) (5)
